Organism: Vigna angularis var. angularis. Proteins placed by automatic annotation (unreviewed entries).

Sub-pathway: (R)-lactate from methylglyoxal
Step 1 of 2: lactoylglutathione lyase (EC 4.4.1.5). Genes: Vigan.01G029200 (VIGAN_01029200, A0A0S3QWZ5), Vigan.01G547600 (VIGAN_01547600, A0A0S3R9V5), Vigan.02G100100 (VIGAN_02100100, A0A0S3RD64), Vigan.05G083600 (VIGAN_05083600, A0A0S3S3S8), Vigan.06G177600 (VIGAN_06177600, A0A0S3SCB8), Vigan.11G250300 (VIGAN_11250300, A0A0S3TCM6)
  (R)-S-lactoylglutathione = methylglyoxal + glutathione [RHEA:19069]

Pathway: methylglyoxal degradation (secondary metabolite metabolism) in Vigna angularis var. angularis.
